# Ascorbate and aldarate metabolism - Bombyx mandarina (wild silkworm)
KEGG pathway bman00053
Organism: Bombyx mandarina (wild silkworm) (Eukaryotes > Animals > Insects > Lepidoptera)
Derived from the reference map by orthology, which does not show that the pathway is active here.
Class: Metabolism > Carbohydrate metabolism

## Ascorbate biosynthesis, animals, glucose-1P => ascorbate (module M00129, partly present)
1. D-Glucose 1-phosphate => UDP-glucose. Reaction R00289. No gene is listed for this step.
2. UDP-glucose => UDP-glucuronate. UDP-glucose + H2O + 2 NAD+ <=> UDP-glucuronate + 2 NADH + 2 H+ (R00286, EC 1.1.1.22). Catalysed by UDPglucose 6-dehydrogenase: sgl (114248487).
3. UDP-glucuronate <=> beta-D-Glucuronoside. UDP-glucuronate + ROH <=> UDP + beta-D-Glucuronoside (R01383, EC 2.4.1.17). Catalysed by glucuronosyltransferase: 114239283, UGT10287B (114239349), UGT10288 (114239351), UGT10289B (114239352), 114239366, UGT40B3 (114239423), 114239424, UGT40A1 (114239439), UGT10287A (114239471), 114241621, 114241622, UGT41A3 (114241692), UGT48C1 (114242135), 114243072, UGT46A2 (114243106), UGT47A1 (114244895), 114245684, 114245686, 114245690, UGT42A2 (114246487), UGT44A1 (114246493), UGT43B1 (114246496), UGT42B1 (114246501), UGT340C2 (114246837), UGT33D3 (114246838), UGT340C1 (114246839), UGT33Q1 (114246855), UGT33N1 (114246857), UGT013830 (114246864), 114246865, Ugt (114246866), UGT33D2 (114246867), Ugt2 (114247816), 114248750, UGT39B1 (114252633), UGT39C1 (114252642).
4. beta-D-Glucuronoside => D-Glucuronate. H2O + beta-D-Glucuronoside <=> D-Glucuronate + Alcohol (R01478, EC 3.2.1.31). Catalysed by beta-glucuronidase: 114251271.
5. D-Glucuronate <=> L-Gulonate. L-Gulonate + NADP+ <=> D-Glucuronate + NADPH + H+ (R01481, EC 1.1.1.2). Catalysed by alcohol dehydrogenase (NADP+): 114249313.
6. L-Gulonate <=> L-Gulono-1,4-lactone. L-Gulono-1,4-lactone + H2O <=> L-Gulonate (R02933, EC 3.1.1.17). Catalysed by gluconolactonase: LOC114239387 (114239387), 114251534.
7. L-Gulono-1,4-lactone => Ascorbate. Reaction R03184 then R00647 or R10053. No gene is listed for this step.

## Further reactions
* myo-Inositol => D-Glucuronate. myo-Inositol + Oxygen <=> D-Glucuronate + H2O (R01184, EC 1.13.99.1). Catalysed by inositol oxygenase: 114252820, 114252915.
* UDP-glucuronate => D-Glucuronate. UDP-glucuronate + H2O <=> UDP + D-Glucuronate (R08615, EC 2.4.1.17). Catalysed by glucuronosyltransferase: 114239283, UGT10287B, UGT10288, UGT10289B, 114239366, UGT40B3, 114239424, UGT40A1, UGT10287A, 114241621, 114241622, UGT41A3, UGT48C1, 114243072, UGT46A2, UGT47A1, 114245684, 114245686, 114245690, UGT42A2, UGT44A1, UGT43B1, UGT42B1, UGT340C2, UGT33D3, UGT340C1, UGT33Q1, UGT33N1, UGT013830, 114246865, Ugt, UGT33D2, Ugt2, 114248750, UGT39B1, UGT39C1.
* D-Glucuronolactone <=> D-Glucarate. D-Glucuronolactone + NAD+ + 2 H2O <=> D-Glucarate + NADH + H+ (R02957, EC 1.2.1.3). Catalysed by aldehyde dehydrogenase (NAD+): 114239429, 114239779, Aldh (114251112), 114252045, 114252046; aldehyde dehydrogenase family 7 member A1: Aldh7A1 (114249252).
* 2,5-Dioxopentanoate <=> 2-Oxoglutarate. 2,5-Dioxopentanoate + NADP+ + H2O <=> 2-Oxoglutarate + NADPH + H+ (R00264, EC 1.2.1.3). Catalysed by aldehyde dehydrogenase (NAD+): 114239429, 114239779, Aldh, 114252045, 114252046.
